Organism: Solanum tuberosum
Source: MapMan bin assignment (Mercator4 v7, UniTato)

Subgroup 1 (1):
Soltu.DM.12G012410

Subgroup 2 (2):
Soltu.DM.02G023990, Soltu.DM.04G032010

Subgroup 3 (1):
Soltu.DM.01G025160

MapMan bin: 11 > 3 > 2 > 1 > 4
Identifier: 11.3.2.1.4
Parent bin: Chromatin organisation > post-translational histone modification > histone acetylation > NuA4 histone acetyltransferase complex
Child terms with annotated genes: 11 > 3 > 2 > 1 > 4 > 1 (1); 11 > 3 > 2 > 1 > 4 > 2 (2); 11 > 3 > 2 > 1 > 4 > 3 (1)
